CDP-diacylglycerol biosynthesis in Neisseria iguanae

Class: Phospholipid metabolism. Proteins placed by automatic annotation (unreviewed entries).

Sub-pathway: CDP-diacylglycerol from sn-glycerol 3-phosphate
Step 2 of 3: 1-acylglycerol-3-phosphate O-acyltransferase (EC 2.3.1.51). Genes: C7N83_07170 (A0A2P7TZZ0)
  a 1-acyl-sn-glycero-3-phosphate + an acyl-CoA = a 1,2-diacyl-sn-glycero-3-phosphate + CoA [RHEA:19709]
Step 3 of 3: phosphatidate cytidylyltransferase (EC 2.7.7.41). Genes: C7N83_01650 (A0A2P7U2R4)
  a 1,2-diacyl-sn-glycero-3-phosphate + CTP + H(+) = a CDP-1,2-diacyl-sn-glycerol + diphosphate [RHEA:16229]
